Glutathione metabolism in Antarcticimicrobium sediminis

Class: Sulfur metabolism. Proteins placed by automatic annotation (unreviewed entries).

Member: gamma-glutamyltransferase (EC 2.3.2.2); glutathione gamma-glutamate hydrolase (EC 3.4.19.13). Genes: ggt (E1B25_11170, A0A4R5ETF9)
  an N-terminal (5-L-glutamyl)-[peptide] + an alpha-amino acid = 5-L-glutamyl amino acid + an N-terminal L-alpha-aminoacyl-[peptide] [RHEA:23904]
  an S-substituted glutathione + H2O = an S-substituted L-cysteinylglycine + L-glutamate [RHEA:59468]
  glutathione + H2O = L-cysteinylglycine + L-glutamate [RHEA:28807]
